Organism: Genlisea aurea
Source: PlantRegMap
Method: promoter scan with the factor's binding motif, no further support

Genes with the motif in their promoter (2050):
M569_00017, M569_00048, M569_00054, M569_00076, M569_00086, M569_00096, M569_00101, M569_00114, M569_00121, M569_00128, M569_00144, M569_00157, M569_00158, M569_00161, M569_00169, M569_00180, M569_00184, M569_00191, M569_00198, M569_00217, M569_00220, M569_00233, M569_00234, M569_00235, M569_00236,
M569_00237, M569_00238, M569_00246, M569_00249, M569_00275, M569_00276, M569_00284, M569_00287, M569_00303, M569_00308, M569_00319, M569_00335, M569_00344, M569_00346, M569_00358, M569_00373, M569_00381, M569_00417, M569_00421, M569_00432, M569_00435, M569_00448, M569_00451, M569_00456, M569_00463,
M569_00465, M569_00472, M569_00495, M569_00496, M569_00509, M569_00517, M569_00548, M569_00549, M569_00573, M569_00586, M569_00587, M569_00590, M569_00591, M569_00592, M569_00618, M569_00625, M569_00633, M569_00659, M569_00660, M569_00668, M569_00669, M569_00695, M569_00698, M569_00718, M569_00722,
M569_00734, M569_00746, M569_00750, M569_00763, M569_00770, M569_00776, M569_00777, M569_00781, M569_00782, M569_00789, M569_00800, M569_00825, M569_00831, M569_00833, M569_00835, M569_00837, M569_00838, M569_00863, M569_00868, M569_00876, M569_00880, M569_00887, M569_00888, M569_00890, M569_00895,
M569_00896, M569_00902, M569_00916, M569_00928, M569_00960, M569_00964, M569_00970, M569_00977, M569_00982, M569_00984, M569_00991, M569_00992, M569_01010, M569_01024, M569_01040, M569_01044, M569_01047, M569_01052, M569_01057, M569_01058, M569_01067, M569_01068, M569_01082, M569_01084, M569_01090,
M569_01091, M569_01096, M569_01105, M569_01111, M569_01116, M569_01124, M569_01136, M569_01146, M569_01161, M569_01165, M569_01170, M569_01174, M569_01186, M569_01201, M569_01205, M569_01209, M569_01214, M569_01222, M569_01225, M569_01228, M569_01310, M569_01316, M569_01320, M569_01324, M569_01335,
M569_01338, M569_01344, M569_01347, M569_01348, M569_01352, M569_01354, M569_01359, M569_01369, M569_01379, M569_01402, M569_01418, M569_01436, M569_01438, M569_01446, M569_01461, M569_01465, M569_01471, M569_01472, M569_01477, M569_01485, M569_01488, M569_01497, M569_01508, M569_01510, M569_01512,
M569_01513, M569_01514, M569_01518, M569_01522, M569_01524, M569_01544, M569_01565, M569_01566, M569_01572, M569_01599, M569_01600, M569_01603, M569_01604, M569_01612, M569_01613, M569_01617, M569_01618, M569_01621, M569_01626, M569_01633, M569_01651, M569_01652, M569_01655, M569_01658, M569_01661,
M569_01664, M569_01675, M569_01684, M569_01687, M569_01690, M569_01704, M569_01709, M569_01722, M569_01723, M569_01728, M569_01731, M569_01736, M569_01750, M569_01755, M569_01805, M569_01806, M569_01811, M569_01814, M569_01817, M569_01831, M569_01834, M569_01838, M569_01840, M569_01848, M569_01857,
M569_01870, M569_01878, M569_01879, M569_01880, M569_01882, M569_01887, M569_01888, M569_01908, M569_01940, M569_01945, M569_01950, M569_01957, M569_01961, M569_01963, M569_01982, M569_01984, M569_02001, M569_02022, M569_02028, M569_02032, M569_02033, M569_02041, M569_02043, M569_02044, M569_02056,
M569_02059, M569_02075, M569_02086, M569_02090, M569_02094, M569_02099, M569_02129, M569_02133, M569_02149, M569_02150, M569_02154, M569_02163, M569_02186, M569_02189, M569_02190, M569_02196, M569_02210, M569_02215, M569_02223, M569_02236, M569_02244, M569_02248, M569_02251, M569_02268, M569_02272,
M569_02283, M569_02291, M569_02295, M569_02300, M569_02319, M569_02348, M569_02367, M569_02373, M569_02376, M569_02379, M569_02394, M569_02395, M569_02396, M569_02398, M569_02402, M569_02428, M569_02450, M569_02465, M569_02467, M569_02475, M569_02477, M569_02479, M569_02482, M569_02486, M569_02487,
M569_02497, M569_02502, M569_02508, M569_02519, M569_02527, M569_02528, M569_02535, M569_02542, M569_02554, M569_02581, M569_02586, M569_02592, M569_02608, M569_02611, M569_02616, M569_02624, M569_02646, M569_02649, M569_02662, M569_02663, M569_02666, M569_02671, M569_02674, M569_02678, M569_02683,
M569_02685, M569_02697, M569_02702, M569_02713, M569_02733, M569_02743, M569_02750, M569_02760, M569_02762, M569_02770, M569_02773, M569_02777, M569_02785, M569_02787, M569_02790, M569_02794, M569_02818, M569_02819, M569_02821, M569_02824, M569_02825, M569_02836, M569_02886, M569_02887, M569_02892,
M569_02910, M569_02917, M569_02918, M569_02921, M569_02926, M569_02927, M569_02930, M569_02931, M569_02932, M569_02953, M569_02955, M569_02958, M569_02961, M569_02963, M569_02973, M569_02974, M569_02981, M569_02982, M569_02995, M569_03000, M569_03002, M569_03003, M569_03005, M569_03008, M569_03015,
M569_03030, M569_03046, M569_03052, M569_03079, M569_03086, M569_03090, M569_03091, M569_03092, M569_03105, M569_03106, M569_03110, M569_03131, M569_03135, M569_03144, M569_03157, M569_03177, M569_03179, M569_03182, M569_03184, M569_03208, M569_03209, M569_03223, M569_03232, M569_03258, M569_03272,
M569_03283, M569_03301, M569_03316, M569_03320, M569_03335, M569_03355, M569_03365, M569_03368, M569_03369, M569_03404, M569_03406, M569_03416, M569_03427, M569_03430, M569_03440, M569_03445, M569_03454, M569_03458, M569_03468, M569_03477, M569_03486, M569_03495, M569_03502, M569_03507, M569_03512,
M569_03516, M569_03522, M569_03529, M569_03531, M569_03552, M569_03553, M569_03568, M569_03570, M569_03576, M569_03582, M569_03589, M569_03614, M569_03619, M569_03623, M569_03633, M569_03639, M569_03650, M569_03655, M569_03656, M569_03663, M569_03670, M569_03679, M569_03684, M569_03686, M569_03687,
M569_03703, M569_03708, M569_03709, M569_03710, M569_03716, M569_03717, M569_03721, M569_03726, M569_03733, M569_03742, M569_03744, M569_03745, M569_03746, M569_03747, M569_03748, M569_03750, M569_03751, M569_03754, M569_03756, M569_03758, M569_03762, M569_03764, M569_03770, M569_03781, M569_03783,
M569_03787, M569_03826, M569_03827, M569_03829, M569_03832, M569_03848, M569_03855, M569_03860, M569_03865, M569_03875, M569_03883, M569_03885, M569_03887, M569_03893, M569_03901, M569_03905, M569_03912, M569_03927, M569_03928, M569_03938, M569_03940, M569_03946, M569_03987, M569_03992, M569_03998,
M569_04003, M569_04004, M569_04011, M569_04014, M569_04019, M569_04023, M569_04041, M569_04050, M569_04054, M569_04057, M569_04068, M569_04070, M569_04071, M569_04076, M569_04079, M569_04084, M569_04100, M569_04103, M569_04111, M569_04114, M569_04121, M569_04124, M569_04148, M569_04154, M569_04155,
M569_04160, M569_04162, M569_04185, M569_04188, M569_04198, M569_04204, M569_04208, M569_04210, M569_04213, M569_04214, M569_04222, M569_04238, M569_04240, M569_04243, M569_04246, M569_04253, M569_04257, M569_04258, M569_04259, M569_04273, M569_04286, M569_04299, M569_04302, M569_04307, M569_04310,
M569_04315, M569_04356, M569_04357, M569_04377, M569_04381, M569_04402, M569_04409, M569_04421, M569_04431, M569_04450, M569_04473, M569_04487, M569_04498, M569_04523, M569_04526, M569_04527, M569_04528, M569_04533, M569_04545, M569_04565, M569_04585, M569_04589, M569_04605, M569_04626, M569_04632,
M569_04638, M569_04671, M569_04679, M569_04687, M569_04721, M569_04722, M569_04726, M569_04729, M569_04746, M569_04748, M569_04762, M569_04766, M569_04774, M569_04775, M569_04785, M569_04788, M569_04792, M569_04793, M569_04798, M569_04815, M569_04817, M569_04858, M569_04871, M569_04876, M569_04882,
M569_04898, M569_04900, M569_04903, M569_04904, M569_04905, M569_04913, M569_04919, M569_04930, M569_04935, M569_04946, M569_04948, M569_04949, M569_04953, M569_04956, M569_04969, M569_04972, M569_04979, M569_04984, M569_05002, M569_05003, M569_05030, M569_05037, M569_05042, M569_05049, M569_05052,
M569_05083, M569_05084, M569_05085, M569_05089, M569_05100, M569_05104, M569_05119, M569_05120, M569_05121, M569_05123, M569_05132, M569_05138, M569_05143, M569_05152, M569_05163, M569_05164, M569_05170, M569_05186, M569_05192, M569_05221, M569_05223, M569_05261, M569_05263, M569_05267, M569_05269,
M569_05287, M569_05291, M569_05298, M569_05300, M569_05306, M569_05314, M569_05317, M569_05319, M569_05323, M569_05336, M569_05337, M569_05356, M569_05367, M569_05374, M569_05377, M569_05379, M569_05396, M569_05400, M569_05405, M569_05406, M569_05416, M569_05420, M569_05428, M569_05438, M569_05446,
M569_05450, M569_05467, M569_05471, M569_05481, M569_05482, M569_05489, M569_05494, M569_05507, M569_05508, M569_05511, M569_05523, M569_05524, M569_05527, M569_05537, M569_05543, M569_05549, M569_05552, M569_05580, M569_05589, M569_05592, M569_05619, M569_05624, M569_05631, M569_05645, M569_05651,
M569_05681, M569_05687, M569_05688, M569_05696, M569_05705, M569_05724, M569_05725, M569_05730, M569_05752, M569_05758, M569_05760, M569_05769, M569_05779, M569_05799, M569_05801, M569_05810, M569_05823, M569_05824, M569_05850, M569_05854, M569_05862, M569_05863, M569_05866, M569_05882, M569_05887,
M569_05895, M569_05900, M569_05905, M569_05934, M569_05943, M569_05967, M569_05973, M569_05974, M569_05980, M569_05996, M569_05999, M569_06021, M569_06040, M569_06044, M569_06069, M569_06082, M569_06097, M569_06103, M569_06107, M569_06132, M569_06144, M569_06145, M569_06156, M569_06167, M569_06196,
M569_06202, M569_06205, M569_06207, M569_06222, M569_06231, M569_06265, M569_06266, M569_06283, M569_06293, M569_06295, M569_06319, M569_06329, M569_06333, M569_06335, M569_06338, M569_06340, M569_06342, M569_06349, M569_06383, M569_06393, M569_06394, M569_06395, M569_06403, M569_06404, M569_06410,
M569_06411, M569_06423, M569_06432, M569_06436, M569_06440, M569_06448, M569_06457, M569_06461, M569_06479, M569_06481, M569_06495, M569_06502, M569_06512, M569_06514, M569_06517, M569_06519, M569_06532, M569_06537, M569_06539, M569_06560, M569_06573, M569_06587, M569_06589, M569_06590, M569_06603,
M569_06606, M569_06607, M569_06611, M569_06618, M569_06623, M569_06644, M569_06668, M569_06679, M569_06688, M569_06695, M569_06698, M569_06722, M569_06723, M569_06724, M569_06732, M569_06733, M569_06745, M569_06759, M569_06774, M569_06776, M569_06780, M569_06781, M569_06789, M569_06817, M569_06826,
M569_06829, M569_06841, M569_06842, M569_06849, M569_06856, M569_06863, M569_06864, M569_06878, M569_06879, M569_06890, M569_06891, M569_06893, M569_06920, M569_06922, M569_06927, M569_06929, M569_06931, M569_06944, M569_06945, M569_06947, M569_06956, M569_06957, M569_06961, M569_06962, M569_06963,
M569_06964, M569_06982, M569_06988, M569_06991, M569_07002, M569_07004, M569_07012, M569_07016, M569_07020, M569_07021, M569_07027, M569_07029, M569_07032, M569_07047, M569_07086, M569_07087, M569_07098, M569_07105, M569_07106, M569_07116, M569_07119, M569_07126, M569_07137, M569_07142, M569_07143,
M569_07146, M569_07174, M569_07200, M569_07208, M569_07213, M569_07219, M569_07226, M569_07231, M569_07232, M569_07236, M569_07244, M569_07245, M569_07247, M569_07250, M569_07260, M569_07261, M569_07268, M569_07272, M569_07299, M569_07323, M569_07330, M569_07333, M569_07335, M569_07337, M569_07364,
M569_07365, M569_07385, M569_07401, M569_07405, M569_07449, M569_07500, M569_07501, M569_07504, M569_07508, M569_07526, M569_07532, M569_07559, M569_07560, M569_07568, M569_07569, M569_07574, M569_07590, M569_07601, M569_07603, M569_07611, M569_07623, M569_07627, M569_07641, M569_07649, M569_07669,
M569_07680, M569_07693, M569_07695, M569_07702, M569_07707, M569_07720, M569_07724, M569_07728, M569_07731, M569_07744, M569_07747, M569_07749, M569_07753, M569_07755, M569_07758, M569_07761, M569_07776, M569_07785, M569_07790, M569_07791, M569_07794, M569_07802, M569_07813, M569_07849, M569_07853,
M569_07855, M569_07856, M569_07857, M569_07866, M569_07867, M569_07880, M569_07903, M569_07906, M569_07914, M569_07916, M569_07921, M569_07923, M569_07932, M569_07945, M569_07947, M569_07949, M569_07950, M569_07960, M569_07963, M569_07989, M569_07990, M569_07992, M569_08010, M569_08015, M569_08030,
M569_08031, M569_08036, M569_08039, M569_08043, M569_08060, M569_08062, M569_08063, M569_08067, M569_08083, M569_08085, M569_08088, M569_08094, M569_08105, M569_08107, M569_08112, M569_08122, M569_08125, M569_08131, M569_08148, M569_08169, M569_08180, M569_08186, M569_08201, M569_08210, M569_08211,
M569_08213, M569_08216, M569_08219, M569_08233, M569_08257, M569_08260, M569_08268, M569_08269, M569_08270, M569_08273, M569_08292, M569_08301, M569_08303, M569_08306, M569_08315, M569_08330, M569_08351, M569_08353, M569_08354, M569_08355, M569_08365, M569_08378, M569_08389, M569_08408, M569_08421,
M569_08448, M569_08466, M569_08495, M569_08509, M569_08512, M569_08516, M569_08520, M569_08524, M569_08533, M569_08559, M569_08560, M569_08561, M569_08562, M569_08567, M569_08568, M569_08575, M569_08597, M569_08632, M569_08638, M569_08646, M569_08649, M569_08689, M569_08690, M569_08701, M569_08710,
M569_08755, M569_08759, M569_08761, M569_08787, M569_08812, M569_08813, M569_08817, M569_08818, M569_08823, M569_08839, M569_08843, M569_08849, M569_08853, M569_08854, M569_08869, M569_08872, M569_08873, M569_08882, M569_08885, M569_08895, M569_08896, M569_08898, M569_08934, M569_08935, M569_08949,
M569_08950, M569_08970, M569_08971, M569_08989, M569_08998, M569_08999, M569_09014, M569_09032, M569_09039, M569_09072, M569_09074, M569_09076, M569_09092, M569_09095, M569_09099, M569_09110, M569_09124, M569_09144, M569_09160, M569_09169, M569_09198, M569_09200, M569_09201, M569_09206, M569_09216,
M569_09240, M569_09241, M569_09243, M569_09270, M569_09271, M569_09297, M569_09301, M569_09303, M569_09316, M569_09317, M569_09321, M569_09326, M569_09327, M569_09331, M569_09359, M569_09376, M569_09397, M569_09419, M569_09425, M569_09426, M569_09435, M569_09436, M569_09438, M569_09446, M569_09458,
M569_09464, M569_09467, M569_09486, M569_09487, M569_09492, M569_09497, M569_09517, M569_09519, M569_09523, M569_09527, M569_09532, M569_09535, M569_09552, M569_09553, M569_09555, M569_09558, M569_09563, M569_09570, M569_09577, M569_09593, M569_09597, M569_09603, M569_09607, M569_09614, M569_09623,
M569_09625, M569_09628, M569_09629, M569_09632, M569_09633, M569_09634, M569_09643, M569_09644, M569_09645, M569_09655, M569_09659, M569_09678, M569_09679, M569_09680, M569_09698, M569_09702, M569_09713, M569_09717, M569_09729, M569_09738, M569_09740, M569_09745, M569_09763, M569_09766, M569_09808,
M569_09820, M569_09824, M569_09829, M569_09837, M569_09841, M569_09842, M569_09852, M569_09854, M569_09859, M569_09863, M569_09872, M569_09873, M569_09886, M569_09887, M569_09904, M569_09908, M569_09928, M569_09930, M569_09931, M569_09936, M569_09939, M569_09941, M569_09944, M569_09952, M569_09956,
M569_09994, M569_10005, M569_10008, M569_10015, M569_10019, M569_10034, M569_10035, M569_10053, M569_10064, M569_10073, M569_10075, M569_10076, M569_10077, M569_10078, M569_10082, M569_10089, M569_10100, M569_10110, M569_10111, M569_10117, M569_10118, M569_10136, M569_10144, M569_10162, M569_10171,
M569_10183, M569_10199, M569_10225, M569_10226, M569_10228, M569_10244, M569_10250, M569_10252, M569_10254, M569_10257, M569_10259, M569_10260, M569_10261, M569_10265, M569_10266, M569_10281, M569_10284, M569_10297, M569_10298, M569_10313, M569_10322, M569_10325, M569_10334, M569_10361, M569_10370,
M569_10382, M569_10387, M569_10400, M569_10420, M569_10421, M569_10422, M569_10424, M569_10425, M569_10429, M569_10444, M569_10448, M569_10449, M569_10457, M569_10465, M569_10467, M569_10471, M569_10472, M569_10498, M569_10516, M569_10522, M569_10528, M569_10533, M569_10534, M569_10545, M569_10547,
M569_10580, M569_10585, M569_10592, M569_10607, M569_10610, M569_10615, M569_10617, M569_10619, M569_10644, M569_10656, M569_10661, M569_10672, M569_10687, M569_10710, M569_10720, M569_10734, M569_10735, M569_10739, M569_10742, M569_10743, M569_10746, M569_10757, M569_10760, M569_10762, M569_10767,
M569_10772, M569_10776, M569_10777, M569_10784, M569_10794, M569_10797, M569_10806, M569_10826, M569_10827, M569_10848, M569_10856, M569_10873, M569_10875, M569_10899, M569_10902, M569_10905, M569_10922, M569_10928, M569_10932, M569_10935, M569_10941, M569_10942, M569_10947, M569_10949, M569_10951,
M569_10954, M569_10959, M569_10974, M569_10976, M569_10985, M569_10989, M569_11005, M569_11015, M569_11020, M569_11021, M569_11022, M569_11032, M569_11040, M569_11048, M569_11050, M569_11051, M569_11077, M569_11122, M569_11135, M569_11140, M569_11151, M569_11160, M569_11173, M569_11176, M569_11177,
M569_11179, M569_11185, M569_11189, M569_11190, M569_11192, M569_11213, M569_11226, M569_11238, M569_11256, M569_11284, M569_11362, M569_11371, M569_11417, M569_11421, M569_11428, M569_11436, M569_11452, M569_11459, M569_11460, M569_11467, M569_11478, M569_11493, M569_11495, M569_11498, M569_11500,
M569_11512, M569_11516, M569_11530, M569_11533, M569_11548, M569_11549, M569_11558, M569_11565, M569_11570, M569_11578, M569_11582, M569_11583, M569_11584, M569_11599, M569_11600, M569_11613, M569_11619, M569_11647, M569_11663, M569_11673, M569_11675, M569_11679, M569_11700, M569_11717, M569_11726,
M569_11730, M569_11736, M569_11747, M569_11764, M569_11779, M569_11786, M569_11793, M569_11804, M569_11805, M569_11812, M569_11817, M569_11823, M569_11841, M569_11844, M569_11849, M569_11853, M569_11864, M569_11865, M569_11877, M569_11879, M569_11884, M569_11944, M569_11945, M569_11948, M569_11958,
M569_11959, M569_11962, M569_11967, M569_11983, M569_11993, M569_12008, M569_12025, M569_12030, M569_12072, M569_12075, M569_12076, M569_12079, M569_12082, M569_12084, M569_12085, M569_12086, M569_12094, M569_12101, M569_12102, M569_12104, M569_12106, M569_12117, M569_12148, M569_12157, M569_12168,
M569_12169, M569_12176, M569_12182, M569_12190, M569_12200, M569_12225, M569_12230, M569_12231, M569_12232, M569_12253, M569_12272, M569_12283, M569_12284, M569_12295, M569_12296, M569_12304, M569_12308, M569_12322, M569_12346, M569_12350, M569_12361, M569_12367, M569_12384, M569_12397, M569_12410,
M569_12413, M569_12434, M569_12435, M569_12442, M569_12443, M569_12451, M569_12452, M569_12455, M569_12465, M569_12501, M569_12504, M569_12535, M569_12538, M569_12545, M569_12552, M569_12572, M569_12575, M569_12576, M569_12579, M569_12580, M569_12587, M569_12600, M569_12603, M569_12613, M569_12617,
M569_12619, M569_12620, M569_12621, M569_12637, M569_12645, M569_12651, M569_12657, M569_12666, M569_12696, M569_12717, M569_12730, M569_12757, M569_12766, M569_12804, M569_12807, M569_12861, M569_12869, M569_12871, M569_12876, M569_12888, M569_12889, M569_12891, M569_12928, M569_12935, M569_12944,
M569_12951, M569_12953, M569_12957, M569_12964, M569_12977, M569_12981, M569_12997, M569_12999, M569_13018, M569_13035, M569_13051, M569_13068, M569_13087, M569_13089, M569_13100, M569_13104, M569_13114, M569_13117, M569_13162, M569_13173, M569_13181, M569_13189, M569_13197, M569_13206, M569_13209,
M569_13210, M569_13211, M569_13212, M569_13214, M569_13216, M569_13217, M569_13231, M569_13245, M569_13246, M569_13252, M569_13286, M569_13357, M569_13362, M569_13366, M569_13372, M569_13382, M569_13383, M569_13386, M569_13390, M569_13395, M569_13407, M569_13417, M569_13426, M569_13432, M569_13438,
M569_13439, M569_13440, M569_13441, M569_13466, M569_13472, M569_13478, M569_13485, M569_13486, M569_13487, M569_13493, M569_13495, M569_13502, M569_13507, M569_13525, M569_13529, M569_13542, M569_13558, M569_13563, M569_13577, M569_13588, M569_13625, M569_13628, M569_13635, M569_13639, M569_13644,
M569_13645, M569_13646, M569_13668, M569_13674, M569_13675, M569_13692, M569_13699, M569_13702, M569_13728, M569_13741, M569_13743, M569_13749, M569_13754, M569_13775, M569_13782, M569_13783, M569_13796, M569_13799, M569_13809, M569_13813, M569_13826, M569_13831, M569_13836, M569_13859, M569_13869,
M569_13880, M569_13895, M569_13902, M569_13907, M569_13940, M569_13942, M569_13963, M569_13973, M569_13974, M569_13999, M569_14008, M569_14022, M569_14025, M569_14033, M569_14037, M569_14040, M569_14049, M569_14077, M569_14080, M569_14086, M569_14098, M569_14103, M569_14106, M569_14116, M569_14136,
M569_14141, M569_14147, M569_14148, M569_14159, M569_14163, M569_14172, M569_14175, M569_14198, M569_14206, M569_14211, M569_14214, M569_14226, M569_14232, M569_14270, M569_14275, M569_14278, M569_14296, M569_14297, M569_14301, M569_14309, M569_14318, M569_14319, M569_14328, M569_14333, M569_14356,
M569_14367, M569_14370, M569_14371, M569_14381, M569_14395, M569_14398, M569_14406, M569_14410, M569_14415, M569_14418, M569_14423, M569_14425, M569_14434, M569_14491, M569_14497, M569_14501, M569_14515, M569_14521, M569_14523, M569_14528, M569_14535, M569_14537, M569_14545, M569_14562, M569_14571,
M569_14574, M569_14602, M569_14604, M569_14606, M569_14612, M569_14622, M569_14629, M569_14649, M569_14651, M569_14654, M569_14659, M569_14674, M569_14684, M569_14698, M569_14711, M569_14719, M569_14722, M569_14753, M569_14760, M569_14764, M569_14765, M569_14790, M569_14792, M569_14794, M569_14805,
M569_14806, M569_14808, M569_14823, M569_14825, M569_14829, M569_14851, M569_14867, M569_14877, M569_14880, M569_14882, M569_14891, M569_14902, M569_14912, M569_14936, M569_14943, M569_14959, M569_14964, M569_14965, M569_14968, M569_14972, M569_14990, M569_15004, M569_15030, M569_15039, M569_15040,
M569_15051, M569_15055, M569_15060, M569_15072, M569_15088, M569_15098, M569_15111, M569_15118, M569_15119, M569_15123, M569_15126, M569_15138, M569_15139, M569_15140, M569_15158, M569_15170, M569_15171, M569_15172, M569_15184, M569_15196, M569_15231, M569_15242, M569_15243, M569_15252, M569_15253,
M569_15255, M569_15258, M569_15267, M569_15272, M569_15281, M569_15282, M569_15287, M569_15303, M569_15313, M569_15317, M569_15318, M569_15328, M569_15335, M569_15339, M569_15352, M569_15357, M569_15361, M569_15371, M569_15377, M569_15378, M569_15409, M569_15414, M569_15423, M569_15424, M569_15425,
M569_15448, M569_15470, M569_15488, M569_15493, M569_15495, M569_15515, M569_15545, M569_15549, M569_15556, M569_15563, M569_15565, M569_15567, M569_15579, M569_15581, M569_15582, M569_15583, M569_15588, M569_15607, M569_15616, M569_15623, M569_15626, M569_15636, M569_15646, M569_15648, M569_15649,
M569_15655, M569_15670, M569_15691, M569_15696, M569_15710, M569_15736, M569_15737, M569_15738, M569_15747, M569_15750, M569_15753, M569_15756, M569_15766, M569_15779, M569_15789, M569_15792, M569_15804, M569_15805, M569_15806, M569_15851, M569_15852, M569_15857, M569_15861, M569_15865, M569_15878,
M569_15899, M569_15903, M569_15905, M569_15907, M569_15908, M569_15910, M569_15923, M569_15936, M569_15939, M569_15946, M569_15963, M569_15970, M569_15976, M569_15982, M569_16010, M569_16011, M569_16048, M569_16057, M569_16059, M569_16061, M569_16068, M569_16077, M569_16111, M569_16136, M569_16152,
M569_16168, M569_16204, M569_16210, M569_16215, M569_16216, M569_16222, M569_16238, M569_16239, M569_16240, M569_16242, M569_16246, M569_16249, M569_16264, M569_16265, M569_16273, M569_16277, M569_16288, M569_16294, M569_16301, M569_16314, M569_16322, M569_16325, M569_16360, M569_16374, M569_16376,
M569_16379, M569_16386, M569_16399, M569_16403, M569_16409, M569_16414, M569_16416, M569_16421, M569_16438, M569_16441, M569_16442, M569_16444, M569_16449, M569_16453, M569_16468, M569_16473, M569_16480, M569_16504, M569_16509, M569_16528, M569_16540, M569_16541, M569_16545, M569_16555, M569_16585,
M569_16616, M569_16628, M569_16629, M569_16638, M569_16643, M569_16650, M569_16672, M569_16677, M569_16739, M569_16740, M569_16758, M569_16760, M569_16767, M569_16769, M569_16784, M569_16787, M569_16789, M569_16807, M569_16816, M569_16819, M569_16831, M569_16836, M569_16849, M569_16867, M569_16878,
M569_16882, M569_16899, M569_16934, M569_16937, M569_16941, M569_16948, M569_16952, M569_16954, M569_16966, M569_16987, M569_17011, M569_17018, M569_17020, M569_17026, M569_17028, M569_17039, M569_17045, M569_17050, M569_17060, M569_17062, M569_17071, M569_17073, M569_17079, M569_17089, M569_17093,
M569_17107, M569_17110, M569_17113, M569_17116, M569_17118, M569_17119, M569_17127, M569_17133, M569_17140, M569_17143, M569_17144, M569_17147, M569_17148, M569_17160, M569_17164, M569_17165, M569_17166, M569_17168, M569_17170, M569_17186, M569_17193, M569_17200, M569_17204, M569_17205, M569_17210,
M569_17221, M569_17223, M569_17244, M569_17255, M569_17268, M569_17270, M569_17271, M569_17272, M569_17273, M569_17288, M569_17298, M569_17306, M569_17325, M569_17330, M569_17343, M569_17346, M569_17347, M569_17348, M569_17354, M569_17362, M569_17363, M569_17364, M569_17365, M569_17370, M569_17384,
M569_17385, M569_17390, M569_17405, M569_17416, M569_17424, M569_17453, M569_17461, M569_17463, M569_17477, M569_17479, M569_17489, M569_17493, M569_17510, M569_17542, M569_17546, M569_17552, M569_17571, M569_17572, M569_17579, M569_17582, M569_17598, M569_17670, M569_17680, M569_17686, M569_17739

Regulon: M569_07733 targets
